A KEGG organism pathway
Organism: Corynebacterium terpenotabidum (Prokaryotes > Bacteria > Actinomycetota > Corynebacterium)
Projected from a reference pathway through KEGG orthologs, so not all of it need apply to this organism.

## Reactions
1-Hydroxymethylnaphthalene => 1-Naphthaldehyde. 1-Hydroxymethylnaphthalene + NAD+ <=> 1-Naphthaldehyde + NADH + H+ (R06917, EC 1.1.1.1). Catalysed by alcohol dehydrogenase, propanol-preferring: A606_02720, A606_03375, A606_06975, A606_11420.
(2-Naphthyl)methanol => 2-Naphthaldehyde. (2-Naphthyl)methanol + NAD+ <=> 2-Naphthaldehyde + NADH + H+ (R06927, EC 1.1.1.1). Catalysed by alcohol dehydrogenase, propanol-preferring: A606_02720, A606_03375, A606_06975, A606_11420.

The pathway described above: Naphthalene degradation - Corynebacterium terpenotabidum
KEGG pathway cter00626
Class: Metabolism > Xenobiotics biodegradation and metabolism
